A KEGG organism pathway
Organism: Phyllostomus hastatus (greater spear-nosed bat) (Eukaryotes > Animals > Mammals > Chiroptera)
Genes are placed on KEGG's reference pathway by orthology. The organism may not use every step.

[Reaction sequence 1]
1) Palmitoyl-CoA => 3-Dehydrosphinganine. Palmitoyl-CoA + L-Serine <=> 3-Dehydrosphinganine + CoA + CO2 (R01281, EC 2.3.1.50). Catalysed by serine palmitoyltransferase: SPTLC3 (123815120), SPTLC2 (123808162), SPTLC1 (123815563).
2) 3-Dehydrosphinganine => Sphinganine. Sphinganine + NADP+ <=> 3-Dehydrosphinganine + NADPH + H+ (R02978, EC 1.1.1.102). Catalysed by 3-dehydrosphinganine reductase: KDSR (123826051).
3) Sphinganine => Dihydroceramide. Acyl-CoA + Sphinganine <=> CoA + Dihydroceramide (R06517, EC 2.3.1.291, 2.3.1.297, 2.3.1.298, 2.3.1.299). Catalysed by sphingoid base N-stearoyltransferase: CERS1 (123828516); sphingoid base N-palmitoyltransferase: CERS5 (123813037), CERS6 (123823852); very-long-chain ceramide synthase: CERS2 (123804306), CERS4 (123826589); very-long-chain ceramide synthase / ultra-long-chain ceramide synthase: CERS3 (123809741).
4) Dihydroceramide => N-Acylsphingosine. Dihydroceramide + 2 Ferrocytochrome b5 + Oxygen + 2 H+ <=> N-Acylsphingosine + 2 Ferricytochrome b5 + 2 H2O (R06519, EC 1.14.19.17). Catalysed by sphingolipid 4-desaturase/C4-monooxygenase: DEGS2 (123807862), DEGS1 (123832264).
5) N-Acylsphingosine => Sphingosine. N-Acylsphingosine + H2O <=> Fatty acid + Sphingosine (R01494, EC 3.5.1.23). Catalysed by alkaline ceramidase: ACER2 (123819682), ACER1 (123814057); acid ceramidase: ASAH1 (123807488); neutral ceramidase: ASAH2 (123828862).

[Reaction sequence 2]
1) N-Acylsphingosine => Glucosylceramide. UDP-glucose + N-Acylsphingosine <=> UDP + Glucosylceramide (R01497, EC 2.4.1.80). Catalysed by ceramide glucosyltransferase: UGCG (123819968).
2) Glucosylceramide => Lactosylceramide. Glucosylceramide + UDP-alpha-D-galactose <=> Lactosylceramide + UDP (R03354, EC 2.4.1.274). Catalysed by beta-1,4-galactosyltransferase 6: B4GALT6 (123826319); beta-1,4-galactosyltransferase 5: B4GALT5 (123814992).

[Reaction sequence 3]
1) Sphingosine => Sphingosine 1-phosphate. Sphingosine + ATP <=> Sphingosine 1-phosphate + ADP (R01926, EC 2.7.1.91). Catalysed by sphingosine kinase: SPHK2 (123830182), SPHK1 (123816681).
2) Sphingosine 1-phosphate => Ethanolamine phosphate. Sphingosine 1-phosphate <=> Ethanolamine phosphate + Hexadecenal (R06516, EC 4.1.2.27). Catalysed by sphinganine-1-phosphate aldolase: SGPL1 (123820965).

[Reaction sequence 4]
1) N-Acylsphingosine => Galactosylceramide. UDP-alpha-D-galactose + N-Acylsphingosine <=> UDP + Galactosylceramide (R01500, EC 2.4.1.47). Catalysed by ceramide galactosyltransferase: UGT8 (123814153).
2) Galactosylceramide => Sulfatide. 3'-Phosphoadenylyl sulfate + Galactosylceramide <=> Adenosine 3',5'-bisphosphate + Sulfatide (R04017, EC 2.8.2.11). Catalysed by galactosylceramide sulfotransferase: GAL3ST1 (123810958).
3) New starting compound: 1-Alkyl-2-acylglycerol => Galactosyl-1-alkyl-2-acylglycerol. 1-Alkyl-2-acylglycerol + UDP-alpha-D-galactose <=> Galactosyl-1-alkyl-2-acylglycerol + UDP (R10804, EC 2.4.1.47). Catalysed by ceramide galactosyltransferase: UGT8.
4) Galactosyl-1-alkyl-2-acylglycerol => Seminolipid. 3'-Phosphoadenylyl sulfate + Galactosyl-1-alkyl-2-acylglycerol <=> Adenosine 3',5'-bisphosphate + Seminolipid (R10805, EC 2.8.2.11). Catalysed by galactosylceramide sulfotransferase: GAL3ST1.

[Further reactions]
Dihydroceramide => Sphinganine. Dihydroceramide + H2O <=> Fatty acid + Sphinganine (R06518, EC 3.5.1.23). Catalysed by dihydroceramidase: ACER3 (123805420); acid ceramidase: ASAH1; neutral ceramidase: ASAH2.
Sphinganine => Sphinganine 1-phosphate. ATP + Sphinganine <=> ADP + Sphinganine 1-phosphate (R02976, EC 2.7.1.91). Catalysed by sphingosine kinase: SPHK2, SPHK1.
Sphinganine 1-phosphate => Ethanolamine phosphate. Sphinganine 1-phosphate <=> Ethanolamine phosphate + Hexadecanal (R02464, EC 4.1.2.27). Catalysed by sphinganine-1-phosphate aldolase: SGPL1.
Sphinganine 1-phosphate => Sphinganine. Sphinganine 1-phosphate + H2O <=> Sphinganine + Orthophosphate (R06520, EC 3.1.3.4). Catalysed by phospholipid phosphatase: PLPP1 (123819496), PLPP2 (123814123), PLPP3 (123831213); sphingosine-1-phosphate phosphatase 1: SGPP1 (123808935); sphingosine-1-phosphate phosphotase 2: SGPP2 (123828190).
Phytoceramide => Phytosphingosine. Phytoceramide + H2O <=> Fatty acid + Phytosphingosine (R06528, EC 3.5.1.23). Catalysed by acid ceramidase: ASAH1; neutral ceramidase: ASAH2.
N-Acylsphingosine => Ceramide 1-phosphate. ATP + N-Acylsphingosine <=> ADP + Ceramide 1-phosphate (R01495, EC 2.7.1.138). Catalysed by ceramide kinase: CERK (123816034).
Ceramide 1-phosphate => N-Acylsphingosine. Ceramide 1-phosphate + H2O <=> N-Acylsphingosine + Orthophosphate (R06522, EC 3.1.3.4). Catalysed by phospholipid phosphatase: PLPP1, PLPP2, PLPP3; sphingosine-1-phosphate phosphatase 1: SGPP1; sphingosine-1-phosphate phosphotase 2: SGPP2.
Galactosylceramide => N-Acylsphingosine. Galactosylceramide + H2O <=> D-Galactose + N-Acylsphingosine (R03617, EC 3.2.1.46). Catalysed by galactosylceramidase: GALC (123808797).
Sphingomyelin => N-Acylsphingosine. Sphingomyelin + H2O <=> N-Acylsphingosine + Choline phosphate (R02541, EC 3.1.4.12). Catalysed by sphingomyelin phosphodiesterase: SMPD1 (123819272); sphingomyelin phosphodiesterase 2: SMPD2 (123822106); sphingomyelin phosphodiesterase 3: SMPD3 (123805742); sphingomyelin phosphodiesterase 4: SMPD4 (123806584); ectonucleotide pyrophosphatase/phosphodiesterase family member 7: 123807112, ENPP7 (123816740).
N-Acylsphingosine <=> Sphingomyelin. N-Acylsphingosine + Phosphatidylcholine <=> Sphingomyelin + 1,2-Diacyl-sn-glycerol (R08969, EC 2.7.8.27). Catalysed by sphingomyelin synthase / ceramide phosphoethanolamine synthase / phosphatidylethanolamine phospholipase C: SGMS1 (123828750), SGMS2 (123806868).
N-Acylsphingosine => Ceramide phosphoethanolamine. Phosphatidylethanolamine + N-Acylsphingosine <=> Ceramide phosphoethanolamine + 1,2-Diacyl-sn-glycerol (R13541, EC 2.7.8.48). Catalysed by sphingomyelin synthase / ceramide phosphoethanolamine synthase / phosphatidylethanolamine phospholipase C: SGMS1, SGMS2.
Digalactosylceramide => Galactosylceramide. Digalactosylceramide + H2O <=> Galactosylceramide + D-Galactose (R04019, EC 3.2.1.22). Catalysed by alpha-galactosidase: GLA (123805123).
Sulfatide => Galactosylceramide. Sulfatide + H2O <=> Galactosylceramide + Sulfate (R04856, EC 3.1.6.8). Catalysed by arylsulfatase A: ARSA (123816148).
Digalactosylceramide => Digalactosylceramide sulfate. 3'-Phosphoadenylyl sulfate + Digalactosylceramide <=> Adenosine 3',5'-bisphosphate + Digalactosylceramide sulfate (R05105, EC 2.8.2.11). Catalysed by galactosylceramide sulfotransferase: GAL3ST1.
Sphingosine => N-Acylsphingosine. Acyl-CoA + Sphingosine <=> CoA + N-Acylsphingosine (R01496, EC 2.3.1.291, 2.3.1.297, 2.3.1.298, 2.3.1.299). Catalysed by sphingoid base N-stearoyltransferase: CERS1; sphingoid base N-palmitoyltransferase: CERS5, CERS6; very-long-chain ceramide synthase: CERS2, CERS4; very-long-chain ceramide synthase / ultra-long-chain ceramide synthase: CERS3.
Sphingosine => Psychosine. UDP-alpha-D-galactose + Sphingosine <=> UDP + Psychosine (R01928, EC 2.4.1.47). Catalysed by ceramide galactosyltransferase: UGT8.
Psychosine => Sphingosine. Psychosine + H2O <=> D-Galactose + Sphingosine (R13179, EC 3.2.1.46). Catalysed by galactosylceramidase: GALC.
Glucosylceramide => N-Acylsphingosine. Glucosylceramide + H2O <=> D-Glucose + N-Acylsphingosine (R01498, EC 3.2.1.45). Catalysed by glucosylceramidase: GBA1 (123804337); non-lysosomal glucosylceramidase: GBA2 (123819665).
Lactosylceramide => Glucosylceramide. Lactosylceramide + H2O <=> Glucosylceramide + D-Galactose (R03355, EC 3.2.1.23). Catalysed by beta-galactosidase: GLB1 (123830802).
Lactosylceramide => Lactosylceramide sulfate. 3'-Phosphoadenylyl sulfate + Lactosylceramide <=> Adenosine 3',5'-bisphosphate + Lactosylceramide sulfate (R12960, EC 2.8.2.11). Catalysed by galactosylceramide sulfotransferase: GAL3ST1.
Lactosylceramide sulfate => Lactosylceramide. Lactosylceramide sulfate + H2O <=> Lactosylceramide + Sulfate (R12961, EC 3.1.6.8). Catalysed by arylsulfatase A: ARSA.
Lactosylceramide sulfate => Gangliotriaosylceramide-II3 sulfate. UDP-N-acetyl-D-galactosamine + Lactosylceramide sulfate <=> UDP + Gangliotriaosylceramide-II3 sulfate (R12962, EC 2.4.1.92). Catalysed by (N-Acetylneuraminyl)-galactosylglucosylceramide N-acetylgalactosaminyltransferase: B4GALNT1 (123812944).
Gangliotriaosylceramide-II3 sulfate => Lactosylceramide sulfate. Gangliotriaosylceramide-II3 sulfate + H2O <=> Lactosylceramide sulfate + N-Acetyl-D-galactosamine (R12963, EC 3.2.1.52). Catalysed by hexosaminidase: HEXB (123824805), HEXA (123825196).
Sphingosine 1-phosphate => Sphingosine. Sphingosine 1-phosphate + H2O <=> Sphingosine + Orthophosphate (R06521, EC 3.1.3.4). Catalysed by phospholipid phosphatase: PLPP1, PLPP2, PLPP3; sphingosine-1-phosphate phosphatase 1: SGPP1; sphingosine-1-phosphate phosphotase 2: SGPP2.
GM4 => Galactosylceramide. Galactosylceramide + N-Acetylneuraminate <=> GM4 + H2O (R04018, EC 3.2.1.18). Catalysed by sialidase-1: NEU1 (123810349); sialidase-2/3/4: NEU3 (123805496), NEU2 (123823245), NEU4 (123823254).
Globoside => alpha-D-Galactosyl-(1->4)-beta-D-galactosyl-(1->4)-beta-D-glucosyl-(1<->1)-ceramide. alpha-D-Galactosyl-(1->4)-beta-D-galactosyl-(1->4)-beta-D-glucosyl-(1<->1)-ceramide + N-Acetyl-D-galactosamine <=> Globoside + H2O (R04184, EC 3.2.1.52). Catalysed by hexosaminidase: HEXB, HEXA.
alpha-D-Galactosyl-(1->4)-beta-D-galactosyl-(1->4)-beta-D-glucosyl-(1<->1)-ceramide => Lactosylceramide. alpha-D-Galactosyl-(1->4)-beta-D-galactosyl-(1->4)-beta-D-glucosyl-(1<->1)-ceramide + H2O <=> D-Galactose + Lactosylceramide (R03618, EC 3.2.1.22). Catalysed by alpha-galactosidase: GLA.
D-Galactosyl-N-acetyl-D-galactosaminyl-(N-acetylneuraminyl)-D-galactosyl-D-glucosylceramide => N-Acetyl-D-galactosaminyl-(N-acetylneuraminyl)-D-galactosyl-D-glucosylceramide. D-Galactosyl-N-acetyl-D-galactosaminyl-(N-acetylneuraminyl)-D-galactosyl-D-glucosylceramide + H2O <=> N-Acetyl-D-galactosaminyl-(N-acetylneuraminyl)-D-galactosyl-D-glucosylceramide + D-Galactose (R04633, EC 3.2.1.23). Catalysed by beta-galactosidase: GLB1.
N-Acetyl-D-galactosaminyl-(N-acetylneuraminyl)-D-galactosyl-D-glucosylceramide => GM3. N-Acetyl-D-galactosaminyl-(N-acetylneuraminyl)-D-galactosyl-D-glucosylceramide + H2O <=> GM3 + N-Acetyl-D-galactosamine (R04586, EC 3.2.1.52). Catalysed by hexosaminidase: HEXB, HEXA.
GM3 => Lactosylceramide. Lactosylceramide + N-Acetylneuraminate <=> GM3 + H2O (R03491, EC 3.2.1.18). Catalysed by sialidase-1: NEU1; sialidase-2/3/4: NEU3, NEU2, NEU4.
GA1 => GA2. GA1 + H2O <=> GA2 + D-Galactose (R05112, EC 3.2.1.23). Catalysed by beta-galactosidase: GLB1.
GA2 => Lactosylceramide. GA2 + H2O <=> Lactosylceramide + N-Acetyl-D-galactosamine (R03492, EC 3.2.1.52). Catalysed by hexosaminidase: HEXB, HEXA.
D-Glucosylsphingosine => Sphingosine. D-Glucosylsphingosine + H2O <=> D-Glucose + Sphingosine (R13178, EC 3.2.1.45). Catalysed by glucosylceramidase: GBA1; non-lysosomal glucosylceramidase: GBA2.

[Other genes on the map]
GM2A (123810116): ganglioside GM2 activator [K12383]
PSAP (123820900): prosaposin isoform X1 [K12382]
PSAPL1 (123815655): proactivator polypeptide-like 1 [K12382]

[Compounds on the reference map, across all species]
L-Serine; Palmitoyl-CoA; N-Acylsphingosine; Sphingosine; Ethanolamine phosphate; Sphingomyelin; Sphinganine; Sphinganine 1-phosphate; Glucosylceramide; Lactosylceramide; Psychosine; Galactosylceramide; 3-Dehydrosphinganine; Ceramide 1-phosphate; D-Glucosylsphingosine; Globoside; Lactosylceramide sulfate; Sphingosyl-phosphocholine; GM3; alpha-D-Galactosyl-(1->4)-beta-D-galactosyl-(1->4)-beta-D-glucosyl-(1<->1)-ceramide; N-Acetyl-D-galactosaminyl-(N-acetylneuraminyl)-D-galactosyl-D-glucosylceramide; D-Galactosyl-N-acetyl-D-galactosaminyl-(N-acetylneuraminyl)-D-galactosyl-D-glucosylceramide; Ceramide 2-aminoethylphosphonate; Ceramide phosphoethanolamine; Sphingosine 1-phosphate; Sulfatide; Digalactosylceramide; Digalactosylceramide sulfate; GM4; GA2; GA1; Dihydroceramide; Phytosphingosine; Phytoceramide; Gangliotriaosylceramide-II3 sulfate

Name of this pathway: Sphingolipid metabolism - Phyllostomus hastatus (greater spear-nosed bat)
KEGG pathway phas00600
Class: Metabolism > Lipid metabolism

[Modules complete in this genome]
Lactosylceramide biosynthesis (M00066)
Sphingosine biosynthesis (M00099)
Sphingosine degradation (M00100)
Sulfoglycolipids biosynthesis, ceramide/1-alkyl-2-acylglycerol => sulfatide/seminolipid (M00067)
Ceramide biosynthesis (M00094)

[Related pathways]
Glycine, serine and threonine metabolism; Glycosphingolipid biosynthesis - lacto and neolacto series; Glycosphingolipid biosynthesis - globo and isoglobo series; Glycosphingolipid biosynthesis - ganglio series
